Organism: Sorghum bicolor
Source: SorghumBicolorCyc table of 20230103 (computationally predicted pathway/genome database)

Reaction steps:
1. uroporphyrinogen-III + 4 H+ => coproporphyrinogen III + 4 CO2 (EC 4.1.1.37)
   enzyme: uroporphyrinogen decarboxylase, encoded by Sobic.003G225100, Sobic.001G379700
2. coproporphyrinogen III + dioxygen + 2 H+ => protoporphyrinogen IX + 2 CO2 + 2 H2O (EC 1.3.3.3)
   enzyme: coproporphyrinogen III oxidase, encoded by Sobic.007G076700, Sobic.006G210800
3. protoporphyrinogen IX + 3 dioxygen => protoporphyrin IX + 3 hydrogen peroxide (EC 1.3.3.4)
   enzyme: protoporphyrinogen oxidase, encoded by Sobic.003G137100, Sobic.006G129700
4. protoporphyrin IX + Fe2+ => protoheme + 2 H+ (EC 4.98.1.1; location: periplasm (sensu Gram-negative Bacteria), cytosol)
   enzyme: ferrochelatase, encoded by Sobic.004G006200, Sobic.004G179400, Sobic.002G159300

Genes (9): Sobic.003G225100, Sobic.001G379700, Sobic.007G076700, Sobic.006G210800, Sobic.003G137100, Sobic.006G129700, Sobic.004G006200, Sobic.004G179400, Sobic.002G159300

The pathway described above is: heme b biosynthesis I (aerobic)

Identifier: HEME-BIOSYNTHESIS-II
Pathway class: Heme b Biosynthesis
Part of: superpathay of heme b biosynthesis from glutamate
Linked pathways: heme b -> protoheme + (2E,6E)-farnesyl diphosphate + H2O => ferroheme o + diphosphate; uroporphyrinogen-III -> tetrapyrrole biosynthesis I (from glutamate)
Evidence in the reference record: experimental

Summary (from the reference record of this pathway):
General background: Heme (protoheme, heme b) is an iron-containing prosthetic group found in many essential proteins including cytochromes and heme-containing globins. It is a porphyrin member of the cyclic tetrapyrroles. It is biosynthesized as protoheme, but different derivatives of protoheme can be formed that differ in modifications to the porphyrin ring, including how it is bound to the protein, such as for instance in heme o or heme d. The protoheme biosynthetic pathway shown here for plants is generally found in archae and some bacteria (including ECOLI) [PMID 13680202] [PMID 12177321] [PMID 16093570]. In all these organisms the tetrapyrrole biosynthesis pathway starts with glutamate (see tetrapyrrole biosynthesis I (from glutamate)). Plants biosynthesize heme and compounds derived from heme via glutamate for various biological functions such as photosynthetic and respiratory cytochromes (energy transduction), oxidases (catalase, peroxidase) employed for scavenging reactive oxygen species (ROS), hemoglobin including leghemoglobin (oxygen homeostasis) and cytochrome P450 for the production of specialized (secondary) metabolites [PMID 17416636]. There is a similar pathway for the biosynthesis of heme in E.coli and several other species of bacteria. However, it includes an enzyme, anaerobic coproporphyrinogen III oxidase (EC 1.3.99.22), that can catalyze the transition from coproporphyrinogen III to protoporphyrinogen IX without the need for molecular oxygen. This enzyme is found in many bacteria, but does not appear to be present in archaea or eukarya (the only reference for the enzyme in a eukaryote is in the organism Tetrahymena thermophila, but this finding is based on sequence analysis alone, and has not been verified biochemically) [PMID 12114526]. About the pathway: There are several branchpoints along the way from glutamate to heme that give rise to various other essential, structural related compounds of heme. One branch point at uroporphyrinogen-III leads to biosynthesis of siroheme (see siroheme biosynthesis), a heme-like prosthetic group that is found in only two but indispensable plant enzymes, sulfite and nitrite reductases [PMID 9006913]. A second branch point at protoporphyrin IX leads to biosynthesis of chlorophyll in plants (see 3,8-divinyl-chlorophyllide a biosynthesis I (aerobic, light-dependent)) and bacteriochlorophyll in photosynthetic bacteria. Two enzymes at that branchpoint, i.e. ferrochelatase [PMID 17416636] and Mg-chelatase decide whether protoporphyrin IX is channeled towards Mg-containing chlorophyllides or Fe-containing hemes. The two ferrochelatases (FC1 and FC2) found in Arabidopsis thaliana have been identified and characterized. The difference in expression pattern and localization between the two ferrochelatases has been interpreted as a division of the corresponding function. FC1 has been shown to be co-expressed with the entry enzyme of the tetrapyrrole biosynthesis I (from glutamate), i.e. glutamyl-tRNA reductase (HEMA2) and is involved under normal conditions in heme biosynthesis in non-photosynthetic tissues. However, under oxidative stress, FC1 together with HEMA2 is induced in photosynthetic tissues and contributes to heme supply for defensive hemoproteins such as cytochrome P450's. The other cooperative pair, i.e. FC2 and HEMA1 is involved under normal conditions in heme biosynthesis in photosynthetic tissues [PMID 17416636]. Two more enzymes involved in the heme biosynthesis have been characterized in Arabidopsis thaliana so far. Coproporphyrinogen III oxidase, which forms protoporphyrinogen IX by oxidative decarboxylation and protoporphyrinogen oxidase generating protoporphyrin IX the aforementioned branchpoint compound of the pathway [PMID 8982084].
